# Ribosome - Desulfitobacterium hafniense DCB-2
KEGG pathway dhd03010
Organism: Desulfitobacterium hafniense DCB-2 (Prokaryotes > Bacteria > Clostridia > Desulfitobacterium)
Derived from the reference map by orthology, which does not show that the pathway is active here.
Class: Genetic Information Processing > Translation

Genes
  Dhaf_R0006: 16S ribosomal RNA [K01977]
  Dhaf_R0018: 16S ribosomal RNA [K01977]
  Dhaf_R0061: 16S ribosomal RNA [K01977]
  Dhaf_R0073: 16S ribosomal RNA [K01977]
  Dhaf_R0080: 16S ribosomal RNA [K01977]
  Dhaf_R0009: 23S ribosomal RNA [K01980]
  Dhaf_R0020: 23S ribosomal RNA [K01980]
  Dhaf_R0064: 23S ribosomal RNA [K01980]
  Dhaf_R0071: 23S ribosomal RNA [K01980]
  Dhaf_R0079: 23S ribosomal RNA [K01980]
  Dhaf_R0010: 5S ribosomal RNA [K01985]
  Dhaf_R0021: 5S ribosomal RNA [K01985]
  Dhaf_R0065: 5S ribosomal RNA [K01985]
  Dhaf_R0070: 5S ribosomal RNA [K01985]
  Dhaf_R0078: 5S ribosomal RNA [K01985]
  Dhaf_3385: hydroxymethylbutenyl pyrophosphate reductase [K02945]
  Dhaf_3709: ribosomal protein S2 [K02967]
  Dhaf_0428: ribosomal protein S3 [K02982]
  Dhaf_0449: ribosomal protein S4 [K02986]
  Dhaf_0439: ribosomal protein S5 [K02988]
  Dhaf_4936: ribosomal protein S6 [K02990]
  Dhaf_0418: ribosomal protein S7 [K02992]
  Dhaf_0436: ribosomal protein S8 [K02994]
  Dhaf_0727: ribosomal protein S9 [K02996]
  Dhaf_0421: ribosomal protein S10 [K02946]
  Dhaf_0448: ribosomal protein S11 [K02948]
  Dhaf_0417: ribosomal protein S12 [K02950]
  Dhaf_0447: ribosomal protein S13 [K02952]
  Dhaf_0435: ribosomal protein S14 [K02954]
  Dhaf_3671: ribosomal protein S15 [K02956]
  Dhaf_3760: ribosomal protein S16 [K02959]
  Dhaf_0431: ribosomal protein S17 [K02961]
  Dhaf_4934: ribosomal protein S18 [K02963]
  Dhaf_0426: ribosomal protein S19 [K02965]
  Dhaf_4315: ribosomal protein S20 [K02968]
  Dhaf_4292: ribosomal protein S21 [K02970]
  Dhaf_0407: ribosomal protein L1 [K02863]
  Dhaf_0425: ribosomal protein L2 [K02886]
  Dhaf_0422: ribosomal protein L3 [K02906]
  Dhaf_0423: ribosomal protein L4/L1e [K02926]
  Dhaf_0434: ribosomal protein L5 [K02931]
  Dhaf_0437: ribosomal protein L6 [K02933]
  Dhaf_0416: ribosomal protein L7AE family protein [K07590]
  Dhaf_4931: ribosomal protein L9 [K02939]
  Dhaf_0408: ribosomal protein L10 [K02864]
  Dhaf_0406: ribosomal protein L11 [K02867]
  Dhaf_0409: ribosomal protein L7/L12 [K02935]
  Dhaf_0726: ribosomal protein L13 [K02871]
  Dhaf_0432: ribosomal protein L14 [K02874]
  Dhaf_0441: ribosomal protein L15 [K02876]
  Dhaf_0429: ribosomal protein L16 [K02878]
  Dhaf_0451: ribosomal protein L17 [K02879]
  Dhaf_0438: ribosomal protein L18 [K02881]
  Dhaf_3755: ribosomal protein L19 [K02884]
  Dhaf_0217: ribosomal protein L20 [K02887]
  Dhaf_4338: ribosomal protein L21 [K02888]
  Dhaf_0427: ribosomal protein L22 [K02890]
  Dhaf_0424: Ribosomal protein L25/L23 [K02892]
  Dhaf_0433: ribosomal protein L24 [K02895]
  Dhaf_0750: ribosomal 5S rRNA E-loop binding protein Ctc/L25/TL5 [K02897]
  Dhaf_4336: ribosomal protein L27 [K02899]
  Dhaf_3839: ribosomal protein L28 [K02902]
  Dhaf_0430: ribosomal protein L29 [K02904]
  Dhaf_0440: ribosomal protein L30 [K02907]
  Dhaf_4835: ribosomal protein L31 [K02909]
  Dhaf_3824: ribosomal protein L32 [K02911]
  Dhaf_0403: ribosomal protein L33 [K02913]
  Dhaf_4961: ribosomal protein L34 [K02914]
  Dhaf_0216: ribosomal protein L35 [K02916]
  Dhaf_0446: ribosomal protein L36 [K02919]
